# Folate biosynthesis - Streptococcus dentalis
KEGG pathway sden00790
Organism: Streptococcus dentalis (Prokaryotes > Bacteria > Bacilli > Streptococcus)
The steps and any description are KEGG's general ones. This genome's genes are matched to them by orthology.
Class: Metabolism > Metabolism of cofactors and vitamins

Tetrahydrofolate biosynthesis, GTP => THF (module M00126, partly present)
1) GTP => Formamidopyrimidine nucleoside triphosphate. GTP + H2O <=> Formamidopyrimidine nucleoside triphosphate (R00428, EC 3.5.4.16). Catalysed by GTP cyclohydrolase IA: folE (SM121_01040).
2) Formamidopyrimidine nucleoside triphosphate => 2,5-Diaminopyrimidine nucleoside triphosphate. Formamidopyrimidine nucleoside triphosphate + H2O <=> 2,5-Diaminopyrimidine nucleoside triphosphate + Formate (R05046, EC 3.5.4.16). Catalysed by GTP cyclohydrolase IA: folE.
3) 2,5-Diaminopyrimidine nucleoside triphosphate <=> 2,5-Diamino-6-(5'-triphosphoryl-3',4'-trihydroxy-2'-oxopentyl)-amino-4-oxopyrimidine (R05048, EC 3.5.4.16). Catalysed by GTP cyclohydrolase IA: folE.
4) 2,5-Diamino-6-(5'-triphosphoryl-3',4'-trihydroxy-2'-oxopentyl)-amino-4-oxopyrimidine => 7,8-Dihydroneopterin 3'-triphosphate. 7,8-Dihydroneopterin 3'-triphosphate + H2O <=> 2,5-Diamino-6-(5'-triphosphoryl-3',4'-trihydroxy-2'-oxopentyl)-amino-4-oxopyrimidine (R04639, EC 3.5.4.16). Catalysed by GTP cyclohydrolase IA: folE.
5) 7,8-Dihydroneopterin 3'-triphosphate => Dihydroneopterin phosphate. Reaction R04638. No gene is listed for this step.
6) Dihydroneopterin phosphate => 7,8-Dihydroneopterin. Reaction R04621. No gene is listed for this step.
7) 7,8-Dihydroneopterin => 6-(Hydroxymethyl)-7,8-dihydropterin. 7,8-Dihydroneopterin <=> Glycolaldehyde + 6-(Hydroxymethyl)-7,8-dihydropterin (R03504, EC 4.1.2.25). Catalysed by dihydroneopterin aldolase / 2-amino-4-hydroxy-6-hydroxymethyldihydropteridine diphosphokinase: folK (SM121_01035).
8) 6-(Hydroxymethyl)-7,8-dihydropterin => 6-Hydroxymethyl-7,8-dihydropterin diphosphate. ATP + 6-(Hydroxymethyl)-7,8-dihydropterin <=> AMP + 6-Hydroxymethyl-7,8-dihydropterin diphosphate (R03503, EC 2.7.6.3). Catalysed by dihydroneopterin aldolase / 2-amino-4-hydroxy-6-hydroxymethyldihydropteridine diphosphokinase: folK.
9) From the product of step 7: 6-(Hydroxymethyl)-7,8-dihydropterin => Dihydropteroate. 6-(Hydroxymethyl)-7,8-dihydropterin + 4-Aminobenzoate <=> Dihydropteroate + H2O (R03066, EC 2.5.1.15). Catalysed by dihydropteroate synthase: folP (SM121_01050).
10) From the product of step 8: 6-Hydroxymethyl-7,8-dihydropterin diphosphate => Dihydropteroate. 6-Hydroxymethyl-7,8-dihydropterin diphosphate + 4-Aminobenzoate <=> Diphosphate + Dihydropteroate (R03067, EC 2.5.1.15). Catalysed by dihydropteroate synthase: folP.
11) Dihydropteroate => Dihydrofolate. ATP + Dihydropteroate + L-Glutamate <=> ADP + Orthophosphate + Dihydrofolate (R02237, EC 6.3.2.12, 6.3.2.17). Catalysed by dihydrofolate synthase / folylpolyglutamate synthase: SM121_01045, SM121_02620.
12) Dihydrofolate <=> Tetrahydrofolate. Tetrahydrofolate + NAD+ <=> Dihydrofolate + NADH + H+ (R00936, EC 1.5.1.3). Catalysed by dihydrofolate reductase: SM121_06600. Alternatively: Tetrahydrofolate + NADP+ <=> Dihydrofolate + NADPH + H+ (R00939, EC 1.5.1.3). Catalysed by dihydrofolate reductase: SM121_06600.

Further reactions
Dihydrofolate <=> Folate. Dihydrofolate + NAD+ <=> Folate + NADH + H+ (R02235, EC 1.5.1.3). Catalysed by dihydrofolate reductase: SM121_06600.
Folate => Tetrahydrofolate. Tetrahydrofolate + 2 NAD+ <=> Folate + 2 NADH + 2 H+ (R00937, EC 1.5.1.3). Catalysed by dihydrofolate reductase: SM121_06600.
Tetrahydrofolate <=> THF-L-glutamate. ATP + Tetrahydrofolate + L-Glutamate <=> ADP + Orthophosphate + THF-L-glutamate (R00942, EC 6.3.2.17). Catalysed by dihydrofolate synthase / folylpolyglutamate synthase: SM121_01045, SM121_02620.
Folate => Tetrahydrofolate. Tetrahydrofolate + 2 NADP+ <=> Folate + 2 NADPH + 2 H+ (R00940, EC 1.5.1.3). Catalysed by dihydrofolate reductase: SM121_06600.
Dihydrofolate <=> Folate. Dihydrofolate + NADP+ <=> Folate + NADPH + H+ (R02236, EC 1.5.1.3). Catalysed by dihydrofolate reductase: SM121_06600.
7,8-Dihydrobiopterin => Tetrahydrobiopterin. Tetrahydrobiopterin + NADP+ <=> 7,8-Dihydrobiopterin + NADPH + H+ (R11765, EC 1.5.1.3). Catalysed by dihydrofolate reductase: SM121_06600.
Chorismate => 4-Amino-4-deoxychorismate. Chorismate + L-Glutamine <=> 4-Amino-4-deoxychorismate + L-Glutamate (R01716, EC 2.6.1.85). Catalysed by para-aminobenzoate synthetase / 4-amino-4-deoxychorismate lyase: pabB (SM121_03600).
4-Amino-4-deoxychorismate => 4-Aminobenzoate. 4-Amino-4-deoxychorismate <=> 4-Aminobenzoate + Pyruvate (R05553, EC 4.1.3.38). Catalysed by para-aminobenzoate synthetase / 4-amino-4-deoxychorismate lyase: pabB.
THF-polyglutamate <=> THF-polyglutamate. ATP + THF-polyglutamate(n) + L-Glutamate <=> ADP + Orthophosphate + THF-polyglutamate(n+1) (R04241, EC 6.3.2.17). Catalysed by dihydrofolate synthase / folylpolyglutamate synthase: SM121_01045, SM121_02620.
